One subsystem of 2766967.3 (emmamglass/ProbioticsAndWomensHealth), a genome-scale metabolic model of Eikenella glucosivorans: 41 reactions and 25 genes.
The model file names no subsystems; reactions are grouped by the subsystem or pathway that their identifiers have in BiGG, VMH, KEGG or MetaCyc, so a group may be only a fragment of its pathway.
Gene identifiers with a prefix, such as thq:T2812B_05530, appear to be sequence matches in KEGG and can belong to other species.

1. (3R)-3-Hydroxypalmitoyl-[acyl-carrier-protein]:NADP+ oxidoreductase, EC 1.1.1.100, 2.3.1.85, 2.3.1.86
   R-3-hydroxypalmitoyl-acyl-carrierprotein- + NADP + 2 H+ <-> 3-oxohexadecanoyl-acp + NADPH  (cytosol)
   Genes: thq:T2812B_05530 or eex:EZJ17_03305 or spoa:EQM13_17665 or nel:NELON_03300 or pmad:BAY61_24685

2. 3-oxoacyl-[acyl-carrier-protein] synthase, EC 2.3.1.179, 2.3.1.180, 2.3.1.41
   Myristoyl-ACP + Malonyl-acyl-carrierprotein- <-> CO2 + 3-oxohexadecanoyl-acp + ACP  (cytosol)
   Genes: dvn:HQ394_00695 or aok:A3BBH6_12050 or eex:EZJ17_07685 or mum:FCL38_13010 or ecor:SAMEA4412678_0961 or ecor:SAMEA4412678_0590 or nel:NELON_03315 or ecor:SAMEA4412678_0856

3. 3-oxo-hexanoyl-[acyl-carrier protein] synthase, EC 2.3.1.179, 2.3.1.180, 2.3.1.41
   Butyryl-ACP + Malonyl-acyl-carrierprotein- <-> ACP + CO2 + 3-Oxohexanoyl-[acp]  (cytosol)
   Genes: dvn:HQ394_00695 or aok:A3BBH6_12050 or eex:EZJ17_07685 or mum:FCL38_13010 or ecor:SAMEA4412678_0961 or ecor:SAMEA4412678_0590 or nel:NELON_03315 or ecor:SAMEA4412678_0856

4. 3-Hydroxyhexanoyl-[Acyl-Carrier Protein] Reductase, EC 1.1.1.100, 2.3.1.85, 2.3.1.86
   D-3-Hydroxyhexanoyl-[acp] + NADP <-> 3-Oxohexanoyl-[acp] + NADPH  (cytosol)
   Genes: thq:T2812B_05530 or eex:EZJ17_03305 or spoa:EQM13_17665 or nel:NELON_03300 or pmad:BAY61_24685

5. 3-oxo-decanoyl-[acyl-carrier protein] synthase, EC 2.3.1.179, 2.3.1.180, 2.3.1.41
   Octanoyl-ACP + Malonyl-acyl-carrierprotein- <-> CO2 + 3-oxodecanoyl-acp + ACP  (cytosol)
   Genes: dvn:HQ394_00695 or aok:A3BBH6_12050 or eex:EZJ17_07685 or mum:FCL38_13010 or ecor:SAMEA4412678_0961 or ecor:SAMEA4412678_0590 or nel:NELON_03315 or ecor:SAMEA4412678_0856

6. (3R)-3-Hydroxydecanoyl-[acyl-carrier-protein]:NADP+ oxidoreductase, EC 1.1.1.100, 2.3.1.85, 2.3.1.86
   (R)-3-Hydroxydecanoyl-[acyl-carrier protein] + NADP <-> 3-oxodecanoyl-acp + NADPH + H+  (cytosol)
   Genes: thq:T2812B_05530 or eex:EZJ17_03305 or spoa:EQM13_17665 or nel:NELON_03300 or pmad:BAY61_24685

7. Beta-Ketoacyl-Acp Synthetase, EC 2.3.1.179, 2.3.1.180, 2.3.1.41
   Dodecanoyl-ACP + Malonyl-acyl-carrierprotein- <-> CO2 + 3-oxotetradecanoyl-acp + ACP  (cytosol)
   Genes: dvn:HQ394_00695 or aok:A3BBH6_12050 or eex:EZJ17_07685 or mum:FCL38_13010 or ecor:SAMEA4412678_0961 or ecor:SAMEA4412678_0590 or nel:NELON_03315 or ecor:SAMEA4412678_0856

8. 3-Oxo-Meristoyl-[Acyl-Carrier Protein] Reductase, EC 1.1.1.100, 2.3.1.85, 2.3.1.86
   HMA + NADP <-> 3-oxotetradecanoyl-acp + NADPH  (cytosol)
   Genes: thq:T2812B_05530 or eex:EZJ17_03305 or spoa:EQM13_17665 or nel:NELON_03300 or pmad:BAY61_24685

9. 3-oxo-octanoyl-[acyl-carrier protein] synthase, EC 2.3.1.179, 2.3.1.180, 2.3.1.41
   Hexanoyl-ACP + H+ + Malonyl-acyl-carrierprotein- <-> CO2 + 3-oxooctanoyl-acp + ACP  (cytosol)
   Genes: dvn:HQ394_00695 or aok:A3BBH6_12050 or eex:EZJ17_07685 or mum:FCL38_13010 or ecor:SAMEA4412678_0961 or ecor:SAMEA4412678_0590 or nel:NELON_03315 or ecor:SAMEA4412678_0856

10. (3R)-3-Hydroxyoctanoyl-[acyl-carrier-protein]:NADP+ oxidoreductase, EC 1.1.1.100, 2.3.1.85, 2.3.1.86
   (R)-3-Hydroxyoctanoyl-[acyl-carrier protein] + NADP <-> 3-oxooctanoyl-acp + NADPH + H+  (cytosol)
   Genes: thq:T2812B_05530 or eex:EZJ17_03305 or spoa:EQM13_17665 or nel:NELON_03300 or pmad:BAY61_24685

11. Acetoacetyl-[Acyl-Carrier Protein] Synthase, EC 2.3.1.179, 2.3.1.180, 2.3.1.41
   Acetyl-ACP + Malonyl-acyl-carrierprotein- <-> CO2 + Acetoacetyl-ACP + ACP  (cytosol)
   Genes: dvn:HQ394_00695 or aok:A3BBH6_12050 or eex:EZJ17_07685 or mum:FCL38_13010 or ecor:SAMEA4412678_0961 or ecor:SAMEA4412678_0590 or nel:NELON_03315 or ecor:SAMEA4412678_0856

12. (3R)-3-Hydroxybutanoyl-[acyl-carrier protein]:NADP+ oxidoreductase, EC 1.1.1.100, 2.3.1.85, 2.3.1.86
   (R)-3-Hydroxybutanoyl-[acyl-carrier protein] + NADP <-> Acetoacetyl-ACP + NADPH  (cytosol)
   Genes: thq:T2812B_05530 or eex:EZJ17_03305 or spoa:EQM13_17665 or nel:NELON_03300 or pmad:BAY61_24685

13. 3-oxo-dodecanoyl-[acyl-carrier protein] synthase, EC 2.3.1.179, 2.3.1.180, 2.3.1.41
   Decanoyl-ACP + Malonyl-acyl-carrierprotein- <-> CO2 + 3-oxododecanoyl-acp + ACP  (cytosol)
   Genes: dvn:HQ394_00695 or aok:A3BBH6_12050 or eex:EZJ17_07685 or mum:FCL38_13010 or ecor:SAMEA4412678_0961 or ecor:SAMEA4412678_0590 or nel:NELON_03315 or ecor:SAMEA4412678_0856

14. 3-Oxo-Dodecanoyl-[Acyl-Carrier Protein] Reductase, EC 1.1.1.100, 2.3.1.85, 2.3.1.86
   D-3-Hydroxydodecanoyl-[acp] + NADP <-> 3-oxododecanoyl-acp + NADPH  (cytosol)
   Genes: thq:T2812B_05530 or eex:EZJ17_03305 or spoa:EQM13_17665 or nel:NELON_03300 or pmad:BAY61_24685

15. 3-Oxoacyl-[Acyl-Carrier-Protein] Synthase Homolog, EC 2.3.1.-, 2.3.1.179, 2.3.1.41
   hexadecanoyl-acp + H+ + Malonyl-acyl-carrierprotein- <-> 3-Oxostearoyl-[acp] + CO2 + ACP  (cytosol)
   Genes: dvn:HQ394_00695 or aok:A3BBH6_12050 or eex:EZJ17_07685 or mum:FCL38_13010 or ecor:SAMEA4412678_0961 or ecor:SAMEA4412678_0590 or nel:NELON_03315 or ecor:SAMEA4412678_0856

16. FabD, EC 2.3.1.39, 2.3.1.85, 2.3.1.86
   H+ + Malonyl-CoA + ACP <-> CoA + Malonyl-acyl-carrierprotein-  (cytosol)
   Genes: nzo:SAMEA4504057_1586 or ecor:SAMEA4412678_1739

17. Acetyl-Coa Acp Transacylase, EC 2.3.1.179, 2.3.1.180, 2.3.1.38
   Acetyl-CoA + ACP <-> CoA + Acetyl-ACP  (cytosol)

18. Fatty-Acid Synthase, EC 2.3.1.85, 2.3.1.86, 4.2.1.58
   (R)-3-Hydroxyoctanoyl-[acyl-carrier protein] <-> (2E)-Octenoyl-[acp] + H2O  (cytosol)
   Genes: lpy:FIV34_14805 or eex:EZJ17_00890 or eex:EZJ17_09145

19. Enoyl-[Acyl-Carrier-Protein] Reductase (Nadph) (N-C8:0), EC 1.3.1.10, 1.3.1.39, 2.3.1.85
   NADPH + H+ + (2E)-Octenoyl-[acp] <-> NADP + Octanoyl-ACP  (cytosol)
   Genes: ecor:SAMEA4412678_2066

20. Trans Oct-2-Enoyl-[Acp] Reductase, EC 1.3.1.9, 2.3.1.86
   NAD + Octanoyl-ACP <-> NADH + H+ + (2E)-Octenoyl-[acp]  (cytosol)
   Genes: ecor:SAMEA4412678_2066

21. Fatty-Acid Synthase, EC 2.3.1.85, 2.3.1.86, 4.2.1.58
   D-3-Hydroxyhexanoyl-[acp] <-> (2E)-Hexenoyl-[acp] + H2O  (cytosol)
   Genes: lpy:FIV34_14805 or eex:EZJ17_00890 or eex:EZJ17_09145

22. Enoyl-[Acyl-Carrier-Protein] Reductase (Nadph) (N-C6:0), EC 1.3.1.10, 1.3.1.39, 2.3.1.85
   NADPH + H+ + (2E)-Hexenoyl-[acp] <-> NADP + Hexanoyl-ACP  (cytosol)
   Genes: ecor:SAMEA4412678_2066

23. Trans Hex-2-Enoyl-[Acp]-Reductase, EC 1.3.1.9, 2.3.1.86
   NAD + Hexanoyl-ACP <-> NADH + H+ + (2E)-Hexenoyl-[acp]  (cytosol)
   Genes: ecor:SAMEA4412678_2066

24. Fatty-Acid Synthase, EC 2.3.1.85, 2.3.1.86, 4.2.1.58
   (R)-3-Hydroxydecanoyl-[acyl-carrier protein] <-> (2E)-Decenoyl-[acp] + H2O + H+  (cytosol)
   Genes: lpy:FIV34_14805 or eex:EZJ17_00890 or eex:EZJ17_09145

25. 2enoyl-acp reductase (c10:0), EC 1.3.1.9, 2.3.1.86
   NAD + Decanoyl-ACP <-> NADH + 2 H+ + (2E)-Decenoyl-[acp]  (cytosol)
   Genes: ecor:SAMEA4412678_2066

26. Enoyl-[Acyl-Carrier-Protein] Reductase (Nadph) (N-C10:0), EC 1.3.1.10, 2.3.1.85
   NADPH + 2 H+ + (2E)-Decenoyl-[acp] <-> NADP + Decanoyl-ACP  (cytosol)
   Genes: ecor:SAMEA4412678_2066

27. decenoyl-[acyl-carrier-protein] delta2-trans-delta3-cis-isomerase, EC 5.3.3.14
   (2E)-Decenoyl-[acp] <-> cis-3-Decenoyl-[acyl-carrier protein]  (cytosol)
   Genes: eex:EZJ17_09145

28. Crotonoyl-[Acyl-Carrier-Protein] Hydratase, EC 4.2.1.58
   (R)-3-Hydroxybutanoyl-[acyl-carrier protein] <-> But-2-enoyl-[acyl-carrier protein] + H2O  (cytosol)
   Genes: lpy:FIV34_14805 or eex:EZJ17_00890 or eex:EZJ17_09145

29. 2enoyl-acp reductase (c4:0), EC 1.3.1.9, 2.3.1.86
   NAD + Butyryl-ACP <-> NADH + 2 H+ + But-2-enoyl-[acyl-carrier protein]  (cytosol)
   Genes: ecor:SAMEA4412678_2066

30. Enoyl-[Acyl-Carrier-Protein] Reductase (Nadph) (N-C4:0), EC 1.3.1.10
   NADPH + 2 H+ + But-2-enoyl-[acyl-carrier protein] <-> NADP + Butyryl-ACP  (cytosol)
   Genes: ecor:SAMEA4412678_2066

31. Fatty-Acid Synthase, EC 2.3.1.85, 2.3.1.86, 4.2.1.58
   D-3-Hydroxydodecanoyl-[acp] <-> (2E)-Dodecenoyl-[acp] + H2O  (cytosol)
   Genes: lpy:FIV34_14805 or eex:EZJ17_00890 or eex:EZJ17_09145

32. Trans Dodec-2-Enoyl-[Acp] Reductase, EC 1.3.1.9, 2.3.1.86
   NAD + Dodecanoyl-ACP <-> NADH + 2 H+ + (2E)-Dodecenoyl-[acp]  (cytosol)
   Genes: ecor:SAMEA4412678_2066

33. Enoyl-[Acyl-Carrier-Protein] Reductase (Nadph) (N-C12:0), EC 1.3.1.10, 1.3.1.39, 2.3.1.85
   NADPH + 2 H+ + (2E)-Dodecenoyl-[acp] <-> NADP + Dodecanoyl-ACP  (cytosol)
   Genes: ecor:SAMEA4412678_2066

34. Fatty-Acid Synthase, EC 2.3.1.85, 2.3.1.86, 4.2.1.59
   HMA <-> (2E)-Tetradecenoyl-[acp] + H2O  (cytosol)
   Genes: lpy:FIV34_14805 or eex:EZJ17_00890 or eex:EZJ17_09145

35. C-acyltransferase(decarboxylating, oxoacyl- and enoyl-reducing), EC 1.3.1.9, 2.3.1.86
   NAD + Myristoyl-ACP <-> NADH + 2 H+ + (2E)-Tetradecenoyl-[acp]  (cytosol)
   Genes: ecor:SAMEA4412678_2066

36. C-acyltransferase(decarboxylating, oxoacyl- and enoyl-reducing and, EC 1.3.1.10, 2.3.1.85
   NADP + Myristoyl-ACP <-> NADPH + 2 H+ + (2E)-Tetradecenoyl-[acp]  (cytosol)
   Genes: ecor:SAMEA4412678_2066

37. Fatty-Acid Synthase, EC 2.3.1.85, 2.3.1.86, 4.2.1.61
   2 H+ + R-3-hydroxypalmitoyl-acyl-carrierprotein- <-> (2E)-Hexadecenoyl-[acp] + H2O  (cytosol)
   Genes: lpy:FIV34_14805 or eex:EZJ17_00890 or eex:EZJ17_09145

38. Hexadecanoyl-[Acyl-Carrier Protein:Malonyl-Coa, EC 1.3.1.10, 2.3.1.85
   NADPH + H+ + (2E)-Hexadecenoyl-[acp] <-> NADP + hexadecanoyl-acp  (cytosol)
   Genes: ecor:SAMEA4412678_2066

39. 2enoyl-acp reductase (c16:0), EC 1.3.1.9, 2.3.1.86
   NAD + hexadecanoyl-acp <-> NADH + H+ + (2E)-Hexadecenoyl-[acp]  (cytosol)
   Genes: ecor:SAMEA4412678_2066

40. ACCOACr, EC 6.4.1.2
   ATP + Acetyl-CoA + H2CO3 -> Malonyl-CoA + ADP + Phosphate + H+  (cytosol)
   Genes: ecor:SAMEA4412678_0300 or ecor:SAMEA4412678_1044 or ecor:SAMEA4412678_0095 or ecor:SAMEA4412678_1043

41. Acyl-Coenzyme A Ligase, EC 6.2.1.3
   ATP + CoA + Palmitate -> PPi + AMP + H+ + Palmitoyl-CoA  (cytosol)
   Genes: bgm:CAL15_20670 or ecor:SAMEA4412678_0281

Subsystem: Fatty acid biosynthesis